Organism: Mesorhizobium prunaredense. Proteins placed by automatic annotation (unreviewed entries).

Sub-pathway: succinyl-CoA from propanoyl-CoA
Step 1 of 3: propionyl-CoA carboxylase (EC 6.4.1.3). Genes: accA (BQ8794_90044, A0A1R3VIW8)
  propanoyl-CoA + hydrogencarbonate + ATP = (S)-methylmalonyl-CoA + ADP + phosphate + H(+) [RHEA:23720]

Pathway: propanoyl-CoA degradation (metabolic intermediate metabolism) in Mesorhizobium prunaredense.
